Protein lipoylation via endogenous pathway in Celeribacter persicus

Class: Protein modification. Proteins placed by automatic annotation (unreviewed entries).

Sub-pathway: protein N(6)-(lipoyl)lysine from octanoyl-[acyl-carrier-protein]
Step 1 of 2: lipoyl(octanoyl) transferase (EC 2.3.1.181). Genes: lipB (C8N42_108189, A0A2T5HIK6)
  octanoyl-[ACP] + L-lysyl-[protein] = N(6)-octanoyl-L-lysyl-[protein] + holo-[ACP] + H(+) [RHEA:17665]
Step 2 of 2: lipoyl synthase (EC 2.8.1.8). Genes: lipA (C8N42_107107, A0A2T5HK18)
  [[Fe-S] cluster scaffold protein carrying a second [4Fe-4S](2+) cluster] + N(6)-octanoyl-L-lysyl-[protein] + 2 oxidized [2Fe-2S]-[ferredoxin] + 2 S-adenosyl-L-methionine + 4 H(+) = [[Fe-S] cluster scaffold protein] + N(6)-[(R)-dihydrolipoyl]-L-lysyl-[protein] + 4 Fe(3+) + 2 hydrogen sulfide + 2 5'-deoxyadenosine + 2 L-methionine + 2 reduced [2Fe-2S]-[ferredoxin] [RHEA:16585]
